A KEGG organism pathway
Organism: Rhizobium anhuiense bv. trifolii (Prokaryotes > Bacteria > Alphaproteobacteria > Rhizobium) (part 2 of 2)
Projected from a reference pathway through KEGG orthologs, so not all of it need apply to this organism.

[Genes]
  ugpC (NE851_04215): sn-glycerol-3-phosphate ABC transporter ATP-binding protein UgpC [K10191]
  NE851_30335: sugar ABC transporter substrate-binding protein [K10227]
  NE851_30330: sugar ABC transporter permease [K10228]
  NE851_30325: carbohydrate ABC transporter permease [K10229]
  NE851_13725: ABC transporter substrate-binding protein [K10232]
  NE851_13730: sugar ABC transporter permease [K10233]
  NE851_13735: carbohydrate ABC transporter permease [K10234]
  ugpC (NE851_13745): sn-glycerol-3-phosphate ABC transporter ATP-binding protein UgpC [K10235]
  NE851_20580: ABC transporter substrate-binding protein [K17241]
  NE851_34620: ABC transporter substrate-binding protein [K17241]
  NE851_20585: sugar ABC transporter permease [K17242]
  NE851_34645: sugar ABC transporter permease [K17242]
  NE851_20590: carbohydrate ABC transporter permease [K17243]
  NE851_34650: carbohydrate ABC transporter permease [K17243]
  NE851_32005: ABC transporter substrate-binding protein [K10236]
  NE851_32010: sugar ABC transporter permease [K10237]
  NE851_32015: carbohydrate ABC transporter permease [K10238]
  chvE (NE851_27535): sugar ABC transporter substrate-binding protein [K10546]
  gguB (NE851_27525): sugar ABC transporter permease [K10547]
  gguA (NE851_27530): sugar ABC transporter ATP-binding protein [K10548; EC 7.5.2.-]
  NE851_22240: MCE family protein [K02067]
  NE851_22250: MlaE family lipid ABC transporter permease subunit [K02066]
  NE851_22245: ABC transporter ATP-binding protein [K02065]
  NE851_04560: BMP family protein [K07335]
  NE851_06010: BMP family ABC transporter substrate-binding protein [K07335]
  NE851_06065: BMP family ABC transporter substrate-binding protein [K07335]
  NE851_10985: BMP family ABC transporter substrate-binding protein [K07335]
  NE851_20735: BMP family ABC transporter substrate-binding protein [K07335]
  NE851_04545: ABC transporter permease [K23535]
  NE851_06020: ABC transporter permease [K23535]
  NE851_06070: ABC transporter permease [K23535]
  NE851_10995: ABC transporter permease [K23535]
  NE851_20725: ABC transporter permease [K23535]
  NE851_04540: ABC transporter permease [K23536]
  NE851_06025: ABC transporter permease [K23536]
  NE851_06075: ABC transporter permease [K23536]
  NE851_11000: ABC transporter permease [K23536]
  NE851_20730: ABC transporter permease [K23536]
  NE851_04550: ABC transporter ATP-binding protein [K23537]
  NE851_06015: ABC transporter ATP-binding protein [K23537]
  NE851_06090: ABC transporter ATP-binding protein [K23537]
  NE851_10990: ABC transporter ATP-binding protein [K23537]
  NE851_20720: ABC transporter ATP-binding protein [K23537]
  NE851_00965: ABC transporter substrate-binding protein [K17315]
  NE851_06820: ABC transporter substrate-binding protein [K17315]
  NE851_18910: ABC transporter substrate-binding protein [K17315]
  NE851_21150: ABC transporter substrate-binding protein [K17315]
  NE851_22885: ABC transporter substrate-binding protein [K17315]
  NE851_30500: ABC transporter substrate-binding protein [K17315]
  NE851_33600: ABC transporter substrate-binding protein [K17315]
  NE851_00970: sugar ABC transporter permease [K17316]
  NE851_06825: sugar ABC transporter permease [K17316]
  NE851_18915: sugar ABC transporter permease [K17316]
  NE851_21155: sugar ABC transporter permease [K17316]
  NE851_22880: sugar ABC transporter permease [K17316]
  NE851_30495: sugar ABC transporter permease [K17316]
  NE851_00975: carbohydrate ABC transporter permease [K17317]
  NE851_06830: carbohydrate ABC transporter permease [K17317]
  NE851_18920: carbohydrate ABC transporter permease [K17317]
  NE851_21160: carbohydrate ABC transporter permease [K17317]
  NE851_22875: carbohydrate ABC transporter permease [K17317]
  NE851_30490: carbohydrate ABC transporter permease [K17317]
  NE851_02045: substrate-binding domain-containing protein [K10439]
  NE851_02565: sugar ABC transporter substrate-binding protein [K10439]
  NE851_02575: sugar-binding protein [K10439]
  NE851_04430: substrate-binding domain-containing protein [K10439]
  NE851_04835: sugar ABC transporter substrate-binding protein [K10439]
  NE851_06255: ABC transporter substrate-binding protein [K10439]
  NE851_06500: substrate-binding domain-containing protein [K10439]
  NE851_06630: ABC transporter substrate-binding protein [K10439]
  NE851_08150: sugar ABC transporter substrate-binding protein [K10439]
  NE851_11640: sugar ABC transporter substrate-binding protein [K10439]
  NE851_12565: ABC transporter substrate-binding protein [K10439]
  NE851_22495: sugar ABC transporter substrate-binding protein [K10439]
  NE851_28730: substrate-binding domain-containing protein [K10439]
  NE851_30115: substrate-binding domain-containing protein [K10439]
  NE851_33310: substrate-binding domain-containing protein [K10439]
  NE851_34925: substrate-binding domain-containing protein [K10439]
  NE851_02055: ABC transporter permease [K10440]
  NE851_02555: ABC transporter permease [K10440]
  NE851_02585: ABC transporter permease [K10440]
  NE851_04440: ABC transporter permease [K10440]
  NE851_04845: ABC transporter permease [K10440]
  NE851_04850: ABC transporter permease [K10440]
  NE851_06265: ABC transporter permease [K10440]
  NE851_06270: ABC transporter permease [K10440]
  NE851_06495: ABC transporter permease [K10440]
  NE851_06640: ABC transporter permease [K10440]
  NE851_06645: ABC transporter permease [K10440]
  NE851_08155: ABC transporter permease [K10440]
  NE851_08165: ABC transporter permease [K10440]
  NE851_11650: ABC transporter permease [K10440]
  NE851_12555: ABC transporter permease [K10440]
  NE851_22490: ABC transporter permease [K10440]
  NE851_28745: ABC transporter permease [K10440]
  NE851_30120: ABC transporter permease [K10440]
  NE851_33305: ABC transporter permease [K10440]
  NE851_34935: ABC transporter permease [K10440]
  NE851_02050: sugar ABC transporter ATP-binding protein [K10441; EC 7.5.2.7]
  NE851_02560: ATP-binding cassette domain-containing protein [K10441; EC 7.5.2.7]
  NE851_02580: sugar ABC transporter ATP-binding protein [K10441; EC 7.5.2.7]
  NE851_04435: ATP-binding cassette domain-containing protein [K10441; EC 7.5.2.7]
  NE851_04840: sugar ABC transporter ATP-binding protein [K10441; EC 7.5.2.7]
  NE851_06260: sugar ABC transporter ATP-binding protein [K10441; EC 7.5.2.7]
  NE851_06490: sugar ABC transporter ATP-binding protein [K10441; EC 7.5.2.7]
  NE851_06635: sugar ABC transporter ATP-binding protein [K10441; EC 7.5.2.7]
  NE851_08160: sugar ABC transporter ATP-binding protein [K10441; EC 7.5.2.7]
  NE851_11645: sugar ABC transporter ATP-binding protein [K10441; EC 7.5.2.7]
  NE851_12560: sugar ABC transporter ATP-binding protein [K10441; EC 7.5.2.7]
  NE851_22500: sugar ABC transporter ATP-binding protein [K10441; EC 7.5.2.7]
  NE851_30125: sugar ABC transporter ATP-binding protein [K10441; EC 7.5.2.7]
  NE851_33300: sugar ABC transporter ATP-binding protein [K10441; EC 7.5.2.7]
  NE851_34930: sugar ABC transporter ATP-binding protein [K10441; EC 7.5.2.7]
  NE851_30400: arabinose ABC transporter substrate-binding protein [K10537]
  araH (NE851_30390): L-arabinose ABC transporter permease AraH [K10538]
  araG (NE851_30395): L-arabinose ABC transporter ATP-binding protein AraG [K10539; EC 7.5.2.12]
  NE851_20740: ABC transporter substrate-binding protein [K23508]
  NE851_20750: ABC transporter permease [K23509]
  yjfF (NE851_20755): sugar ABC transporter permease YjfF [K23509]
  NE851_20745: sugar ABC transporter ATP-binding protein [K10820; EC 7.5.2.9]
  NE851_00915: substrate-binding domain-containing protein [K10543]
  NE851_06915: sugar ABC transporter substrate-binding protein [K10543]
  xylF (NE851_27565): D-xylose ABC transporter substrate-binding protein [K10543]
  NE851_00920: sugar ABC transporter permease [K10544]
  NE851_06905: sugar ABC transporter permease [K10544]
  NE851_27570: sugar ABC transporter permease [K10544]
  NE851_00925: ATP-binding cassette domain-containing protein [K10545; EC 7.5.2.10]
  NE851_06910: ATP-binding cassette domain-containing protein [K10545; EC 7.5.2.10]
  NE851_27575: ATP-binding cassette domain-containing protein [K10545; EC 7.5.2.10]
  NE851_12425: sugar ABC transporter substrate-binding protein [K10552]
  NE851_12430: ABC transporter permease [K10553]
  NE851_12435: ATP-binding cassette domain-containing protein [K10554]
  rhaS (NE851_03725): rhamnose ABC transporter substrate-binding protein [K10559]
  NE851_03715: ABC transporter permease [K10560]
  NE851_03710: ABC transporter permease [K10561]
  NE851_03720: sugar ABC transporter ATP-binding protein [K10562; EC 7.5.2.-]
  NE851_33200: D-ribose ABC transporter substrate-binding protein [K17202]
  NE851_33185: ABC transporter permease [K17203]
  NE851_33190: sugar ABC transporter ATP-binding protein [K17204]
  NE851_08355: sugar ABC transporter substrate-binding protein [K17213]
  NE851_09335: sugar ABC transporter substrate-binding protein [K17213]
  NE851_13095: sugar ABC transporter substrate-binding protein [K17213]
  NE851_34600: substrate-binding domain-containing protein [K17213]
  NE851_09325: ABC transporter permease [K17214]
  NE851_09330: sugar ABC transporter ATP-binding protein [K17215]
  NE851_04280: extracellular solute-binding protein [K17237]
  NE851_04285: sugar ABC transporter permease [K17238]
  NE851_04290: carbohydrate ABC transporter permease [K17239]
  NE851_04295: ABC transporter ATP-binding protein [K17240]
  NE851_04860: ABC transporter substrate-binding protein [K17321]
  NE851_04875: sugar ABC transporter permease [K17322]
  NE851_04870: carbohydrate ABC transporter permease [K17323]
  NE851_04885: ABC transporter ATP-binding protein [K17324]
  NE851_04880: ABC transporter ATP-binding protein [K17325]
  NE851_28575: extracellular solute-binding protein [K05813]
  ugpB (NE851_31885): sn-glycerol-3-phosphate ABC transporter substrate-binding protein UgpB [K05813]
  NE851_28570: sugar ABC transporter permease [K05814]
  ugpA (NE851_31890): sn-glycerol-3-phosphate ABC transporter permease UgpA [K05814]
  NE851_28565: ABC transporter permease subunit [K05815]
  ugpE (NE851_31895): sn-glycerol-3-phosphate ABC transporter permease UgpE [K05815]
  NE851_28560: sn-glycerol-3-phosphate import ATP-binding protein UgpC [K05816; EC 7.6.2.10]
  NE851_31900: sn-glycerol-3-phosphate import ATP-binding protein UgpC [K05816; EC 7.6.2.10]
  NE851_12650: substrate-binding domain-containing protein [K02040]
  pstC (NE851_12655): phosphate ABC transporter permease subunit PstC [K02037]
  pstA (NE851_12660): phosphate ABC transporter permease PstA [K02038]
  pstB (NE851_12665): phosphate ABC transporter ATP-binding protein PstB [K02036; EC 7.3.2.1]
  phnD (NE851_10840): phosphonate ABC transporter substrate-binding protein [K02044]
  phnE (NE851_10830): phosphonate ABC transporter, permease protein PhnE [K02042]
  phnE (NE851_10835): phosphonate ABC transporter, permease protein PhnE [K02042]
  phnC (NE851_10845): phosphonate ABC transporter ATP-binding protein [K02041; EC 7.3.2.2]
  NE851_31620: amino acid ABC transporter ATP-binding protein [K10004; EC 7.4.2.1]
  NE851_03115: transporter substrate-binding domain-containing protein [K10018]
  NE851_06350: transporter substrate-binding domain-containing protein [K10018]
  NE851_03125: ABC transporter permease subunit [K10019]
  NE851_06340: ABC transporter permease [K10019]
  NE851_03120: ABC transporter permease subunit [K10020]
  NE851_06335: ABC transporter permease subunit [K10020]
  NE851_03130: ATP-binding cassette domain-containing protein [K10021; EC 7.4.2.1]
  NE851_06345: ABC transporter ATP-binding protein [K10021; EC 7.4.2.1]
  NE851_07345: transporter substrate-binding domain-containing protein [K09969]
  NE851_19990: amino acid ABC transporter substrate-binding protein [K09969]
  NE851_07340: ABC transporter permease subunit [K09970]
  NE851_19985: amino acid ABC transporter permease [K09970]
  NE851_07335: amino acid ABC transporter permease [K09971]
  NE851_19980: amino acid ABC transporter permease [K09971]
  NE851_07330: amino acid ABC transporter ATP-binding protein [K09972; EC 7.4.2.1]
  NE851_16805: amino acid ABC transporter ATP-binding protein [K09972; EC 7.4.2.1]
  NE851_19975: amino acid ABC transporter ATP-binding protein [K09972; EC 7.4.2.1]
  NE851_09235: amino acid ABC transporter substrate-binding protein [K02424]
  NE851_09240: amino acid ABC transporter permease [K10009]
  NE851_09245: amino acid ABC transporter ATP-binding protein [K10010; EC 7.4.2.1]
  NE851_01945: ABC transporter substrate-binding protein [K01999]
  NE851_03660: ABC transporter substrate-binding protein [K01999]
  NE851_05045: transporter substrate-binding domain-containing protein [K01999]
  NE851_08435: ABC transporter substrate-binding protein [K01999]
  NE851_21915: ABC transporter substrate-binding protein [K01999]
  NE851_24625: ABC transporter substrate-binding protein [K01999]
  NE851_27175: branched-chain amino acid ABC transporter substrate-binding protein [K01999]
  NE851_28315: branched-chain amino acid ABC transporter substrate-binding protein [K01999]
  NE851_28935: ABC transporter substrate-binding protein [K01999]
  NE851_32420: ABC transporter substrate-binding protein [K01999]
  NE851_33340: ABC transporter substrate-binding protein [K01999]
  NE851_33815: ABC transporter substrate-binding protein [K01999]
  NE851_34375: ABC transporter substrate-binding protein [K01999]
  NE851_01960: branched-chain amino acid ABC transporter permease [K01997]
  NE851_03675: branched-chain amino acid ABC transporter permease [K01997]
  NE851_08425: branched-chain amino acid ABC transporter permease [K01997]
  NE851_17690: branched-chain amino acid ABC transporter permease [K01997]
  NE851_24615: branched-chain amino acid ABC transporter permease [K01997]
  NE851_28340: branched-chain amino acid ABC transporter permease [K01997]
  NE851_28940: branched-chain amino acid ABC transporter permease [K01997]
  NE851_32430: branched-chain amino acid ABC transporter permease [K01997]
  NE851_33345: branched-chain amino acid ABC transporter permease [K01997]
  NE851_33800: branched-chain amino acid ABC transporter permease [K01997]
  NE851_34370: branched-chain amino acid ABC transporter permease LivH [K01997]
  NE851_01965: branched-chain amino acid ABC transporter permease [K01998]
  NE851_03680: branched-chain amino acid ABC transporter permease [K01998]
  NE851_08430: branched-chain amino acid ABC transporter permease [K01998]
  NE851_24620: branched-chain amino acid ABC transporter permease [K01998]
  livM (NE851_28335): high-affinity branched-chain amino acid ABC transporter permease LivM [K01998]
  NE851_28945: branched-chain amino acid ABC transporter permease [K01998]
  NE851_32425: branched-chain amino acid ABC transporter permease [K01998]
  NE851_33350: branched-chain amino acid ABC transporter permease [K01998]
  livM (NE851_34365): high-affinity branched-chain amino acid ABC transporter permease LivM [K01998]
  NE851_01950: ABC transporter ATP-binding protein [K01995]
  NE851_03665: ABC transporter ATP-binding protein [K01995]
  NE851_08420: ABC transporter ATP-binding protein [K01995]
  NE851_24610: ABC transporter ATP-binding protein [K01995]
  NE851_28330: ABC transporter ATP-binding protein [K01995]
  NE851_28950: ABC transporter ATP-binding protein [K01995]
  NE851_32440: ABC transporter ATP-binding protein [K01995]
  NE851_33355: ABC transporter ATP-binding protein [K01995]
  NE851_33810: ABC transporter ATP-binding protein [K01995]
  NE851_34360: ABC transporter ATP-binding protein [K01995]
  NE851_01955: ABC transporter ATP-binding protein [K01996]
  NE851_03670: ABC transporter ATP-binding protein [K01996]
  NE851_08440: ABC transporter ATP-binding protein [K01996]
  NE851_24630: ABC transporter ATP-binding protein [K01996]
  NE851_28325: ABC transporter ATP-binding protein [K01996]
  NE851_28955: ABC transporter ATP-binding protein [K01996]
  NE851_32435: ABC transporter ATP-binding protein [K01996]
  NE851_33360: ABC transporter ATP-binding protein [K01996]
  NE851_33805: ABC transporter ATP-binding protein [K01996]
  NE851_34355: ABC transporter ATP-binding protein [K01996]
  NE851_04115: MetQ/NlpA family lipoprotein [K02073]
  NE851_04125: ABC transporter permease [K02072]
  NE851_04120: methionine ABC transporter ATP-binding protein [K02071]
  NE851_05030: substrate-binding protein [K11959]
  urtA (NE851_28295): urea ABC transporter substrate-binding protein [K11959]
  NE851_05025: branched-chain amino acid ABC transporter permease [K11960]
  urtB (NE851_28290): urea ABC transporter permease subunit UrtB [K11960]
  NE851_05020: ATP-binding cassette domain-containing protein [K11961, K11962]
  urtC (NE851_28285): urea ABC transporter permease subunit UrtC [K11961]
  urtD (NE851_28280): urea ABC transporter ATP-binding protein UrtD [K11962]
  NE851_05015: ABC transporter ATP-binding protein [K11963]
  urtE (NE851_28270): urea ABC transporter ATP-binding subunit UrtE [K11963]
  NE851_27190: peptide ABC transporter substrate-binding protein [K15580]
  NE851_27195: ABC transporter permease subunit [K15581]
  NE851_27200: ABC transporter permease subunit [K15582]
  NE851_27205: ABC transporter ATP-binding protein [K15583]
  NE851_27210: ATP-binding cassette domain-containing protein [K10823]
  NE851_13915: ABC transporter substrate-binding protein [K12368]
  NE851_13920: ABC transporter permease subunit [K12369]
  NE851_13925: ABC transporter permease subunit [K12370]
  NE851_13930: ABC transporter ATP-binding protein [K12371]
  NE851_13935: ABC transporter ATP-binding protein [K12372]
  NE851_10920: extracellular solute-binding protein [K13893]
  NE851_10925: microcin C ABC transporter permease YejB [K13894]
  NE851_10930: ABC transporter permease [K13895]
  NE851_10935: ABC transporter ATP-binding protein [K13896]
  NE851_32560: iron-siderophore ABC transporter substrate-binding protein [K23227]
  fhuB (NE851_32565): Fe(3+)-hydroxamate ABC transporter permease FhuB [K23228]
  NE851_32555: ATP-binding cassette domain-containing protein [K10829; EC 7.2.2.16]
  NE851_25310: zinc ABC transporter substrate-binding protein [K09815]
  znuB (NE851_25300): zinc ABC transporter permease subunit ZnuB [K09816]
  NE851_25305: metal ABC transporter ATP-binding protein [K09817; EC 7.2.2.20]
  NE851_34780: metal ABC transporter substrate-binding protein [K11604]
  sitC (NE851_34770): iron/manganese ABC transporter permease subunit SitC [K11605]
  NE851_34765: metal ABC transporter permease [K11606]
  NE851_34775: manganese/iron ABC transporter ATP-binding protein [K11607]
  NE851_14895: biotin transporter BioY [K03523]
  NE851_14900: energy-coupling factor transporter transmembrane protein EcfT [K16783]
  NE851_14905: energy-coupling factor ABC transporter ATP-binding protein [K16784; EC 7.6.2.-]
  NE851_14120: ABC transporter permease [K09690]
  NE851_14115: ABC transporter ATP-binding protein [K09691; EC 7.5.2.14]
  NE851_08540: ABC transporter permease [K09694]
  nodI (NE851_08535): nodulation factor ABC transporter ATP-binding protein NodI [K09695]
  NE851_18385: lipoprotein-releasing ABC transporter permease subunit [K09808]
  NE851_18390: ABC transporter ATP-binding protein [K09810; EC 7.6.2.-]
  ccmD (NE851_08725): heme exporter protein CcmD [K02196]
  NE851_08720: heme ABC transporter permease [K02195]
  NE851_10290: heme ABC transporter permease [K02195]
  ccmB (NE851_08715): heme exporter protein CcmB [K02194]
  ccmA (NE851_08710): heme ABC exporter ATP-binding protein CcmA [K02193; EC 7.6.2.5]
  lptF (NE851_17585): LPS export ABC transporter permease LptF [K07091]
  lptG (NE851_17580): LPS export ABC transporter permease LptG [K11720]
  lptB (NE851_12080): LPS export ABC transporter ATP-binding protein [K06861; EC 7.5.2.5]
  NE851_30935: ABC transporter permease [K09811]
  ftsE (NE851_30930): cell division ATP-binding protein FtsE [K09812]
  NE851_10900: ABC transporter ATP-binding protein/permease [K11085; EC 7.5.2.6]
  NE851_02820: ABC transporter ATP-binding protein/permease [K18889]
  NE851_02815: ABC transporter ATP-binding protein/permease [K18890]
  NE851_13135: type I secretion system permease/ATPase [K11004]
  NE851_32385: peptidase domain-containing ABC transporter [K11004]
  NE851_17395: ABC transporter ATP-binding protein/permease [K24821]
  NE851_24435: ABC transporter ATP-binding protein/permease [K18893]
  NE851_26905: ABC transporter ATP-binding protein/permease [K18893]
  NE851_26915: ABC transporter ATP-binding protein/permease [K18893]
  NE851_10075: type I secretion system permease/ATPase [K12536]
  NE851_13115: type I secretion system permease/ATPase [K12536]
  NE851_27860: type I secretion system permease/ATPase [K12536]
  NE851_04240: amino acid ABC transporter ATP-binding/permease protein [K16012]
  cydD (NE851_04245): thiol reductant ABC exporter subunit CydD [K16013]
  NE851_09090: ABC transporter ATP-binding protein/permease [K02471]
  NE851_12600: ABC transporter ATP-binding protein/permease [K02471]

[Compounds on the reference map, across all species]
Orthophosphate; L-Glutamate; D-Glucose; Heme; Manganese; Glycine; Zinc cation; L-Alanine; L-Lysine; L-Aspartate; Glutathione; Sulfate; L-Arginine; L-Glutamine; L-Serine; Copper; L-Ornithine; L-Phenylalanine; Urea; Nitrite; Sucrose; sn-Glycerol 3-phosphate; D-Fructose; Oligopeptide; Dipeptide; Choline; Glycerol; Biotin; D-Ribose; L-Leucine; Putrescine; L-Histidine; myo-Inositol; N-Acetyl-D-glucosamine; L-Proline; L-Amino acid; D-Mannose; Cobalt ion; D-Xylose; L-Valine; Cellobiose; L-Threonine; Maltose; Adenosine; Lactose; Nitrate; Taurine; Riboflavin; L-Arabinose; HCO3-; Nickel; Inosine; Uridine; Spermidine; Thiosulfate; Deoxyguanosine; D-Galacturonate; Lipopolysaccharide; Thiamine; Xylitol; Guanosine; Mannitol; L-Isoleucine; 5-Aminolevulinate; Pectate; Cytidine; Carnitine; L-Cystine; Raffinose; Erythritol; Deoxyuridine; Deoxyadenosine; Betaine; D-Sorbitol; D-Methionine; Phospholipid; Deoxycytidine; Choline sulfate; Cyclomaltodextrin; alpha,alpha-Trehalose; Orthophosphoric monoester; Hydroxyproline; Inositol 1-phosphate; 4-Trimethylammoniobutanoate; 4-Amino-5-hydroxymethyl-2-methylpyrimidine; Sodium cation; Cyanate; D-Allose; Phthalate; Xylobiose; Bacitracin; Chitobiose; Nopaline; D-Rhamnose; Xanthosine; Lipoprotein; Maltotriose; Maltodextrin; Oleandomycin; Isomaltotriose; Digalacturonate; 2-Aminoethylphosphonate; Galactose oligosaccharide; Methyl beta-D-galactoside; (E)-4-(Trimethylammonio)but-2-enoate; Octopine; Ciprofloxacin; Melibiose; Deoxyinosine; Vitamin B12; Fe(III)hydroxamate; Fe(III)dicitrate; Fe-enterobactin; Molybdate; Norfloxacin; Capsular polysaccharide; Lipo-oligosaccharide; Teichoic acid; Hemine; Sparfloxacin; Moxifloxacin; Polymyxin B; Colistin sulfate; Fe2+; Fe3+; Alkanesulfonate; Coelichelin; AI-2; Mannopine; Nickel(2+); N-Formyl-4-amino-5-aminomethyl-2-methylpyrimidine; alpha-1,5-L-Arabinobiose; alpha-1,5-L-Arabinotriose; alpha-1,5-L-Arabinotetraose; Aldotetraouronic acid; Tungstate; D-Galactofuranose; S-Methyl-L-cysteine; Maltotetraose

Name of this pathway: ABC transporters - Rhizobium anhuiense bv. trifolii
KEGG pathway raw02010
